Organism: Capsicum annuum
Source: MapMan bin assignment (PLAZA 5.0)

Genes assigned to this bin (2):
- CAN.G1379.33
- CAN.G836.66

MapMan bin: Vesicle trafficking > post-Golgi trafficking > clathrin coated vesicle (CCV) machinery > TPLATE cargo co-adaptor complex > component TWD40
Identifier: 22.3.1.7.4
Parent bin: Vesicle trafficking > post-Golgi trafficking > clathrin coated vesicle (CCV) machinery > TPLATE cargo co-adaptor complex
